Cell wall organisation > hemicellulose > xyloglucan > modification and degradation > xyloglucan O-acetyltransferase (AXY9)
Ceratophyllum demersum, MapMan bin assignment (PLAZA 5.0)

Identifier: 21.2.1.2.1
Parent bin: Cell wall organisation > hemicellulose > xyloglucan > modification and degradation

Genes assigned to this bin (2):
- CDE02G3442
- CDE01G0221
